Organism: Micromonospora parathelypteridis. Proteins placed by automatic annotation (unreviewed entries).

Sub-pathway: D-fructose 6-phosphate from N-acetylneuraminate
Step 3 of 5: N-acylglucosamine-6-phosphate 2-epimerase (EC 5.1.3.9). Genes: HNR20_005197 (A0A840VU11)
  an N-acyl-D-glucosamine 6-phosphate = an N-acyl-D-mannosamine 6-phosphate [RHEA:23932]

Pathway: N-acetylneuraminate degradation (amino-sugar metabolism) in Micromonospora parathelypteridis.
